# Selenocompound metabolism - Methanosarcina vacuolata
KEGG pathway mvc00450
Organism: Methanosarcina vacuolata (Prokaryotes > Archaea > Methanobacteriota > Methanosarcina)
Projected from a reference pathway through KEGG orthologs, so not all of it need apply to this organism.
Class: Metabolism > Metabolism of other amino acids

## Reactions
  L-Selenocysteine => L-Alanine + Hydrogen selenide. L-Selenocysteine + Reduced acceptor <=> Hydrogen selenide + L-Alanine + Acceptor (R03599, EC 4.4.1.16). Catalysed by cysteine desulfurase / selenocysteine lyase: MSVAZ_1404, MSVAZ_0327.
  Selenohomocysteine => L-Selenomethionine. Selenohomocysteine + 5-Methyltetrahydropteroyltri-L-glutamate <=> L-Selenomethionine + Tetrahydropteroyltri-L-glutamate (R09365, EC 2.1.1.14). Catalysed by 5-methyltetrahydropteroyltriglutamate--homocysteine methyltransferase: MSVAZ_3455, MSVAZ_3456.
  L-Selenomethionine => Methaneselenol. L-Selenomethionine + H2O <=> Methaneselenol + Ammonia + 2-Oxobutanoate (R04770, EC 4.4.1.11). Catalysed by methionine-gamma-lyase: MSVAZ_1386.
  L-Selenomethionine => Selenomethionyl-tRNA(Met). ATP + L-Selenomethionine + tRNA(Met) <=> AMP + Diphosphate + Selenomethionyl-tRNA(Met) (R04773, EC 6.1.1.10). Catalysed by methionyl-tRNA synthetase: MSVAZ_2914.
  Selenite => Hydrogen selenide. Hydrogen selenide + 3 NADP+ + 3 H2O <=> Selenite + 3 NADPH + 5 H+ (R03596, EC 1.8.1.9). Catalysed by thioredoxin reductase (NADPH): MSVAZ_1782.
  Methylselenic acid => Methaneselenol. 2 NADPH + 2 H+ + Methylselenic acid <=> 2 NADP+ + 2 H2O + Methaneselenol (R09372, EC 1.8.1.9). Catalysed by thioredoxin reductase (NADPH): MSVAZ_1782.
